AGORA2 Vibrio fluvialis PG41: Phenylalanine metabolism
Organism: Vibrio fluvialis PG41
15 reactions and 23 genes.

- D-Erythrose 4-phosphate + H2O + Phosphoenolpyruvate → 2-Dehydro-3-deoxy-D-arabino-heptonate 7-phosphate + phosphate in the cytosol. 3-deoxy-D-arabino-heptulosonate 7-phosphate synthetase (EC 4.1.2.15), encoded by g.210314.CDS.1897 or g.210314.CDS.3679 or g.210314.CDS.2847 or g.210314.CDS.4538.
- 2-Dehydro-3-deoxy-D-arabino-heptonate 7-phosphate → 3-Dehydroquinate + phosphate in the cytosol. 3-dehydroquinate synthase (EC 4.2.3.4), encoded by g.210314.CDS.1808.
- 3-Dehydroquinate → 3-Dehydroshikimate + H2O in the cytosol. 3-dehydroquinate dehydratase, irreversible (EC 4.2.1.10), encoded by g.210314.CDS.4717.
- 3-Dehydroshikimate + H+ + NADPH ⇌ NADP+ + Shikimate in the cytosol. shikimate dehydrogenase (EC 1.1.1.25), encoded by ((g.210314.CDS.4132)) or ((g.210314.CDS.3615)).
- ATP + Shikimate → ADP + H+ + Shikimate 5-phosphate in the cytosol. shikimate kinase (EC 2.7.1.71), encoded by g.210314.CDS.1971.
- Phosphoenolpyruvate + Shikimate 5-phosphate ⇌ 5-O-(1-Carboxyvinyl)-3-phosphoshikimate + phosphate in the cytosol. 3-phosphoshikimate 1-carboxyvinyltransferase (EC 2.5.1.19), encoded by g.210314.CDS.2518.
- 5-O-(1-Carboxyvinyl)-3-phosphoshikimate → chorismate + phosphate in the cytosol. chorismate synthase (EC 4.2.3.5), encoded by g.210314.CDS.3577.
- L-Arogenate + Oxaloacetate ⇌ L-aspartate + Prephenate in the cytosol. L-arogenate:2-oxoglutarate aminotransferase (EC 2.6.1.57), encoded by ((g.210314.CDS.3650)) or ((g.210314.CDS.2131 or g.210314.CDS.1331)).
- H+ + Prephenate → CO2 + H2O + keto-phenylpyruvate in the cytosol. prephenate dehydratase (EC 4.2.1.51), encoded by g.210314.CDS.4787 or g.210314.CDS.1418.
- 2-Oxoglutarate + L-phenylalanine ⇌ L-glutamate + keto-phenylpyruvate in the cytosol. Phenylalanine Transaminase (EC 2.6.1.1, 2.6.1.42, 2.6.1.5, 2.6.1.57, 2.6.1.58, 2.6.1.9), encoded by ((g.210314.CDS.3650)) or ((g.210314.CDS.2833 or g.210314.CDS.2460)).
- O2 + keto-phenylpyruvate → 2-Hydroxyphenylacetate + CO2 in the cytosol. Phenylpyruvate:Oxygen Oxidoreductase (Hydroxylating, Decarboxylating) (EC 1.13.11.27), encoded by ((g.210314.CDS.3903 or g.210314.CDS.3030)) or ((g.210314.CDS.3030 or g.210314.CDS.3903)).
- H2O + 2-Oxopent-4-enoate → 4-Hydroxy-2-oxopentanoate in the cytosol. 2-oxopent-4-enoate hydratase (EC 4.2.1.80), encoded by g.210314.CDS.1935.
- O2 + L-phenylalanine + 5,6,7,8-tetrahydrobiopterin → 6,7-dihydrobiopterin + H2O + L-tyrosine in the cytosol. L-Phenylalanine,tetrahydrobiopterin:oxygen oxidoreductase (EC 1.14.16.1), encoded by g.210314.CDS.1013.
- O2 + L-phenylalanine + 5,6,7,8-tetrahydrobiopterin → 4a-hydroxytetrahydrobiopterin + L-tyrosine in the cytosol. L-Phenylalanine, Tetrahydrobiopterin:Oxygen Oxidoreductase (4-Hydroxylating), encoded by g.210314.CDS.1013.
- H+ + L-phenylalanine → CO2 + 2-phenylethanamine in the cytosol. L-Phenylalanine Carboxy-Lyase (EC 4.1.1.28, 4.1.1.53), encoded by g.210314.CDS.1648.